TCA cycle in Candidatus Rhodoluna planktonica MWH-Dar1

Genome GCF_001854225.1 (Actinomycetota); 11 of 16 orthologous groups present.

- GltA, Citrate synthase (COG0372; EC 2.3.3.16): A4Z71_RS02285 (WP_070954351.1, 429 aa)
- AcnA, Aconitase A (COG1048; EC 4.2.1.3): A4Z71_RS03325 (WP_070954530.1, 892 aa)
- Icd, Isocitrate dehydrogenase (COG0538; EC 1.1.1.42): A4Z71_RS05655 (WP_070954939.1, 405 aa)
- LeuB, Isocitrate dehydrogenase (COG0473; EC 1.1.1.42): A4Z71_RS05120 (WP_070954843.1, 345 aa)
- SucA, 2-oxoglutarate dehydrogenase complex, dehydrogenase (E1) component (COG0567; EC 1.2.4.2): A4Z71_RS02100 (WP_070955206.1, 1231 aa)
- SucD, Succinyl-CoA synthetase, alpha subunit (COG0074; EC 6.2.1.5): A4Z71_RS05680 (WP_070954944.1, 295 aa)
- SucC, Succinyl-CoA synthetase, beta subunit (COG0045; EC 6.2.1.5): A4Z71_RS05685 (WP_070954945.1, 386 aa)
- SdhA, Succinate dehydrogenase, flavoprotein subunit (COG1053; EC 1.3.5.1): A4Z71_RS05545 (WP_236858565.1, 569 aa)
- SdhB/FrdB, Succinate dehydrogenase, Fe-S protein subunit (COG0479; EC 1.3.5.1): A4Z71_RS05550 (WP_070954919.1, 248 aa)
- FumC, Fumarase hydratase, class II (COG0114; EC 4.2.1.2): A4Z71_RS01940 (WP_070955200.1, 453 aa)
- Mdh, Malate dehydrogenase (COG0039; EC 1.1.1.37): A4Z71_RS06330 (WP_070955056.1, 316 aa)
Not found in this genome: AcnB (COG1049), IcdM (COG2838), TtdA (COG1951), FumA (COG1838), AllD (COG2055)
